Organism: Nakamurella multipartita DSM 44233. Proteins placed by automatic annotation (unreviewed entries).

Sub-pathway: L-alanine and anthranilate from L-kynurenine
Step 1 of 1: kynureninase (EC 3.7.1.3). Genes: Namu_0589 (C8X828)
  3-hydroxy-L-kynurenine + H2O = 3-hydroxyanthranilate + L-alanine + H(+) [RHEA:25143]
  L-kynurenine + H2O = anthranilate + L-alanine + H(+) [RHEA:16813]

Pathway: L-kynurenine degradation (amino-acid degradation) in Nakamurella multipartita DSM 44233.
